AGORA2 Leuconostoc pseudomesenteroides ERR2221296: Galactose metabolism
Organism: Leuconostoc pseudomesenteroides ERR2221296
6 reactions and 13 genes.
Reactions are grouped by the subsystem they have in other AGORA2 strains.

1. b-galactosidase (LACZ), EC 3.2.1.23
   Water + Lactose → D-Galactose + D-glucose  (cytoplasm)
   Genes: ERR2221296.contigs.RAST.CDS.254 or ERR2221296.contigs.RAST.CDS.151 or ERR2221296.contigs.RAST.CDS.253
   MetaNetX MNXR93705

2. Galactokinase (GALK), EC 2.7.1.6
   ATP + D-Galactose → ADP + D-galactopyranose 1-phosphate + proton  (cytoplasm)
   Genes: ERR2221296.contigs.RAST.CDS.536 or ERR2221296.contigs.RAST.CDS.115
   MetaNetX MNXR32659

3. Galactose-1-Phosphate Uridylyltransferase (GALT), EC 2.7.7.10, 2.7.7.64
   D-galactopyranose 1-phosphate + proton + UTP ⇌ Diphosphate + UDP-D-galactose(2-)  (cytoplasm)
   Genes: ERR2221296.contigs.RAST.CDS.148 or ERR2221296.contigs.RAST.CDS.537 or ERR2221296.contigs.RAST.CDS.1
   Rhea 14212; KEGG R00502; MetaNetX MNXR100014

4. UDPglucose 4-Epimerase (UDPG4E), EC 5.1.3.2
   UDPglucose ⇌ UDP-D-galactose(2-)  (cytoplasm)
   Genes: ERR2221296.contigs.RAST.CDS.1158 or ERR2221296.contigs.RAST.CDS.2 or ERR2221296.contigs.RAST.CDS.1608 or ERR2221296.contigs.RAST.CDS.116
   KEGG R00291; MetaNetX MNXR105057

5. UDPglucose-Hexose-1-Phosphate Uridylyltransferase (UGLT), EC 2.7.7.12
   D-galactopyranose 1-phosphate + UDPglucose ⇌ D-Glucose 1-phosphate + UDP-D-galactose(2-)  (cytoplasm)
   KEGG R00955; MetaNetX MNXR105090

6. UTP-Glucose-1-Phosphate Uridylyltransferase (GALU), EC 2.7.7.9
   D-Glucose 1-phosphate + proton + UTP ⇌ Diphosphate + UDPglucose  (cytoplasm)
   Genes: ERR2221296.contigs.RAST.CDS.2075
   MetaNetX MNXR69105